Pathway: Biosynthesis of various siderophores - Streptomyces chengbuensis
KEGG pathway sche00975
Organism: Streptomyces chengbuensis (Prokaryotes > Bacteria > Actinomycetota > Streptomyces)
Derived from the reference map by orthology, which does not show that the pathway is active here.
Class: Metabolism > Biosynthesis of other secondary metabolites

Deferoxamine biosynthesis, lysine => deferoxamine E/B (module M01053, complete in this genome):
(1) L-Lysine => Cadaverine. L-Lysine <=> Cadaverine + CO2 (R00462, EC 4.1.1.18). Catalysed by lysine decarboxylase: QRN89_12440.
(2) Cadaverine => N-Hydroxycadaverine. Cadaverine + FADH2 + Oxygen <=> N-Hydroxycadaverine + FAD + H2O (R13598, EC 1.14.13.-). Catalysed by putrescine/cadaverine/1,3-diaminopropane N-hydroxylase: QRN89_08215, QRN89_12445.
(3) N-Hydroxycadaverine => N1-Hydroxy-N1-succinylcadaverine. N-Hydroxycadaverine + Succinyl-CoA <=> N1-Hydroxy-N1-succinylcadaverine + CoA (R13599, EC 2.3.1.-). Catalysed by hydroxycadaverine acyltransferase: QRN89_12450.
(4) N1-Hydroxy-N1-succinylcadaverine => Desferrioxamine G1. 3 N1-Hydroxy-N1-succinylcadaverine + ATP <=> Desferrioxamine G1 + Diphosphate + AMP + H2O (R13601, EC 6.3.2.-). Catalysed by desferrioxamine E synthetase: QRN89_12455.
(5) Desferrioxamine G1 => Desferrioxamine E. Desferrioxamine G1 + ATP <=> Desferrioxamine E + Diphosphate + AMP (R13602, EC 2.3.1.-). Catalysed by desferrioxamine E synthetase: QRN89_12455.
(6) From the product of step 2: N-Hydroxycadaverine => N-Hydroxy-N-acetylcadaverine. N-Hydroxycadaverine + Acetyl-CoA <=> N-Hydroxy-N-acetylcadaverine + CoA (R13600). Catalysed by hydroxycadaverine acyltransferase: QRN89_12450.
(7) N-Hydroxy-N-acetylcadaverine + N1-Hydroxy-N1-succinylcadaverine => Deferoxamine. Reaction R13603. No gene is listed for this step.

Further reactions:
- O-Phospho-L-serine => N-[(2S)-2-Amino-2-carboxyethyl]-L-glutamate. O-Phospho-L-serine + L-Glutamate <=> N-[(2S)-2-Amino-2-carboxyethyl]-L-glutamate + Orthophosphate (R11705, EC 2.5.1.140). Catalysed by N-(2-amino-2-carboxyethyl)-L-glutamate synthase: sbnA (QRN89_01335), sbnA (QRN89_01975), sbnA (QRN89_23595).
- Links L-Aspartate 4-semialdehyde and L-2,4-Diaminobutanoate. L-Glutamate + L-Aspartate 4-semialdehyde <=> 2-Oxoglutarate + L-2,4-Diaminobutanoate (R06977, EC 2.6.1.76). Catalysed by diaminobutyrate-2-oxoglutarate transaminase: ectB (QRN89_07605), QRN89_25905.
- Links L-2,4-Diaminobutanoate and 1,3-Diaminopropane. L-2,4-Diaminobutanoate <=> 1,3-Diaminopropane + CO2 (R07650, EC 4.1.1.86). Catalysed by L-2,4-diaminobutyrate decarboxylase: QRN89_08220.

Modules complete in this genome:
- Deferoxamine biosynthesis, lysine => deferoxamine E/B (M01053)
